Organism: Callorhinus ursinus. Proteins placed by automatic annotation (unreviewed entries).

Sub-pathway: acetoacetyl-CoA from succinyl-CoA
Step 1 of 1: 3-oxoacid CoA-transferase (EC 2.8.3.5). Genes: OXCT1 (A0A3Q7NNA5)
  a 3-oxo acid + succinyl-CoA = a 3-oxoacyl-CoA + succinate [RHEA:24564]
  acetoacetate + succinyl-CoA = acetoacetyl-CoA + succinate [RHEA:25480]

Pathway: succinyl-CoA degradation (ketone metabolism) in Callorhinus ursinus.
